MapMan bin: RNA biosynthesis > transcriptional regulation > AP2/ERF  transcription factor superfamily
Species: Populus trichocarpa
Database: MapMan bin assignment (PLAZA 5.0)
Identifier: 15.5.7
Parent bin: RNA biosynthesis > transcriptional regulation
Child terms with annotated genes: RNA biosynthesis > transcriptional regulation > AP2/ERF  transcription factor superfamily > transcription factor (ERF) (98); RNA biosynthesis > transcriptional regulation > AP2/ERF  transcription factor superfamily > transcription factor (DREB) (62); RNA biosynthesis > transcriptional regulation > AP2/ERF  transcription factor superfamily > transcription factor (AP2) (29); RNA biosynthesis > transcriptional regulation > AP2/ERF  transcription factor superfamily > transcription factor (APD1) (1); RNA biosynthesis > transcriptional regulation > AP2/ERF  transcription factor superfamily > transcription factor (AP2-RAV) (5)

RNA biosynthesis > transcriptional regulation > AP2/ERF  transcription factor superfamily > transcription factor (ERF) (98):
LOC18094584, LOC18094585, LOC18094615, LOC18094682, LOC18095552, LOC18096346, LOC18096557, LOC18096713, LOC18096876, LOC18097072, LOC18097074, LOC18097788, LOC18101601, LOC18101602, LOC18101603, LOC18101848, LOC18101897, LOC18103057, LOC18103058, LOC18103101, LOC18103102, LOC18105054, LOC18105055, LOC18105057, LOC18105058,
LOC18105671, LOC18105711, LOC18106786, LOC7454341, LOC7456286, LOC7456780, LOC7457381, LOC7458406, LOC7459028, LOC7460712, LOC7460751, LOC7460797, LOC7461361, LOC7461994, LOC7462314, LOC7464740, LOC7464901, LOC7465355, LOC7468634, LOC7468768, LOC7469044, LOC7469237, LOC7469561, LOC7469885, LOC7470102,
LOC7470237, LOC7470238, LOC7470806, LOC7471649, LOC7471970, LOC7471971, LOC7471972, LOC7472720, LOC7476890, LOC7476909, LOC7476910, LOC7477144, LOC7477223, LOC7477386, LOC7477798, LOC7478292, LOC7479976, LOC7479992, LOC7481177, LOC7482822, LOC7482831, LOC7483118, LOC7483245, LOC7483575, LOC7483950,
LOC7484341, LOC7485212, LOC7485479, LOC7487168, LOC7487696, LOC7487802, LOC7489136, LOC7489346, LOC7490035, LOC7491489, LOC7491490, LOC7492415, LOC7492416, LOC7492755, LOC7494656, LOC7495238, LOC7495994, LOC7496055, LOC7496520, LOC7497822, Potri.001G453100, Potri.011G148900, Potri.013G056700

RNA biosynthesis > transcriptional regulation > AP2/ERF  transcription factor superfamily > transcription factor (DREB) (62):
LOC112327031, LOC112327954, LOC18094599, LOC18096377, LOC18097973, LOC18100303, LOC18100304, LOC18104334, LOC18104335, LOC18104343, LOC18104860, LOC18105142, LOC18108574, LOC18109720, LOC7453934, LOC7454469, LOC7455852, LOC7456918, LOC7458787, LOC7460401, LOC7461292, LOC7461987, LOC7462081, LOC7462099, LOC7462301,
LOC7462867, LOC7462924, LOC7464615, LOC7465314, LOC7467094, LOC7468071, LOC7468904, LOC7468967, LOC7471518, LOC7473037, LOC7473558, LOC7474939, LOC7475090, LOC7475756, LOC7475763, LOC7475764, LOC7476686, LOC7478075, LOC7478411, LOC7479256, LOC7482117, LOC7482152, LOC7483100, LOC7489746, LOC7490319,
LOC7490680, LOC7490917, LOC7490918, LOC7492010, LOC7492280, LOC7492782, LOC7493935, LOC7494418, LOC7495144, LOC7495637, LOC7496150, Potri.002G172300

RNA biosynthesis > transcriptional regulation > AP2/ERF  transcription factor superfamily > transcription factor (AP2) (29):
- LOC112324045 (AP2-like ethylene-responsive transcription factor ANT)
- LOC18097139 (AP2-like ethylene-responsive transcription factor At1g16060)
- LOC18100239 (APETALA2-like protein 3)
- LOC18100496 (AP2-like ethylene-responsive transcription factor AIL5)
- LOC18101244 (AP2-like ethylene-responsive transcription factor ANT)
- LOC7455773 (AP2-like ethylene-responsive transcription factor At1g16060)
- LOC7462600 (floral homeotic protein APETALA 2)
- LOC7464602 (AP2-like ethylene-responsive transcription factor BBM2)
- LOC7465291 (APETALA2-like protein 3)
- LOC7469774 (APETALA2-like protein 3)
- LOC7472458 (AP2-like ethylene-responsive transcription factor BBM2)
- LOC7472636 (AP2-like ethylene-responsive transcription factor ANT)
- LOC7474231 (AP2-like ethylene-responsive transcription factor AIL5)
- LOC7476433 (AP2-like ethylene-responsive transcription factor CRL5)
- LOC7478106 (AP2-like ethylene-responsive transcription factor AIL1)
- LOC7478340 (AP2-like ethylene-responsive transcription factor PLT1)
- LOC7478352 (AP2-like ethylene-responsive transcription factor AIL1)
- LOC7484017 (AP2-like ethylene-responsive transcription factor At2g41710)
- LOC7487036 (AP2-like ethylene-responsive transcription factor PLT1)
- LOC7488963 (AP2-like ethylene-responsive transcription factor AIL5)
- LOC7489618 (APETALA2-like protein 3)
- LOC7489744 (AP2-like ethylene-responsive transcription factor TOE3)
- LOC7490868 (ethylene-responsive transcription factor WRI1)
- LOC7493371 (AP2-like ethylene-responsive transcription factor At1g16060)
- LOC7495544 (AP2-like ethylene-responsive transcription factor AIL6)
- LOC7495954 (AP2-like ethylene-responsive transcription factor At1g79700)
- LOC7496130 (AP2-like ethylene-responsive transcription factor At2g41710)
- Potri.006G179900
- Potri.010G247200

RNA biosynthesis > transcriptional regulation > AP2/ERF  transcription factor superfamily > transcription factor (APD1) (1):
LOC7471162

RNA biosynthesis > transcriptional regulation > AP2/ERF  transcription factor superfamily > transcription factor (AP2-RAV) (5):
- LOC7483931 (AP2/ERF and B3 domain-containing transcription repressor RAV2)
- LOC7489454 (AP2/ERF and B3 domain-containing transcription factor At1g51120)
- LOC7463612 (AP2/ERF and B3 domain-containing transcription factor At1g50680)
- LOC7466917 (AP2/ERF and B3 domain-containing transcription repressor TEM1)
- LOC7465952 (AP2/ERF and B3 domain-containing transcription factor At1g50680)
